Organism: Paraburkholderia sprentiae WSM5005. Proteins placed by automatic annotation (unreviewed entries).

Other members. Genes: cobA (BJG93_04915, A0A1I9YKT5), cobA (BJG93_09245, A0A1I9YL22), cobA (BJG93_27180, A0A1I9YT33)

Pathway: siroheme biosynthesis (porphyrin-containing compound metabolism) in Paraburkholderia sprentiae WSM5005.
